Cofactor and Prosthetic Group Biosynthesis in Magnetospira sp. QH-2
Subsystem of KBase model GCF_000968135.1, a genome-scale metabolic model of Magnetospira sp. QH-2. It holds 5 reactions and 5 genes.
The model file names no subsystems; reactions are grouped by the subsystem or pathway that their identifiers have in BiGG, VMH, KEGG or MetaCyc, so a group may be only a fragment of its pathway.

- NADH + H+ + 2-C-methyl-D-erythritol2-4-cyclodiphosphate => H2O + NAD + 1-Hydroxy-2-methyl-2-butenyl 4-diphosphate in the cytosol. 2C-methyl-D-erythritol 2,4 cyclodiphosphate dehydratase, encoded by MGMAQ_RS06035.
- ATP + L-Tyrosine + L-Cysteine + 1-deoxy-D-xylulose5-phosphate => H2O + CO2 + PPi + AMP + L-Alanine + 2 H+ + 4-Methyl-5--2-phosphoethyl-thiazole + 4-Hydroxy-benzylalcohol in the cytosol. thiazole phosphate synthesis, encoded by MGMAQ_RS12215 and MGMAQ_RS07265 and MGMAQ_RS18855.
- S-Adenosyl-L-methionine + 2 H+ + Cobalt-precorrin 2 <=> S-Adenosyl-homocysteine + Cobalt-precorrin 3 in the cytosol. Cobalt-precorrin-2 C(20)-methyltransferase (EC 2.1.1.151), encoded by MGMAQ_RS00360.
- S-Adenosyl-L-methionine + 2-Demethylmenaquinone 8 => S-Adenosyl-homocysteine + H+ + Menaquinone 8 in the cytosol. S-adenosylmethione:2-demethylmenaquinone methyltransferase, no gene assigned.
- H2O + NAD + AIR => NADH + 2 Formate + 4 H+ + 4-Amino-5-phosphomethyl-2-methylpyrimidine in the cytosol. 4-amino-2-methyl-5-phosphomethylpyrimidine synthetase, no gene assigned.